RNA processing > organelle machinery > RNA modification > C-to-U RNA editing > PPR-type RNA editing factor activities > RNA editing factor (CREF3)
Manihot esculenta, MapMan bin assignment (MapMan store resource 540)

Identifier: 16.6.2.2.4.33
Parent bin: RNA processing > organelle machinery > RNA modification > C-to-U RNA editing > PPR-type RNA editing factor activities

Genes assigned to this bin (1):
- LOC110630706 (pentatricopeptide repeat-containing protein At3g14330)
